Organism: Granulicella pectinivorans. Proteins placed by automatic annotation (unreviewed entries).

Sub-pathway: ADP-L-glycero-beta-D-manno-heptose from D-glycero-beta-D-manno-heptose 7-phosphate
Step 3 of 4: D-glycero-beta-D-manno-heptose 1-phosphate adenylyltransferase (EC 2.7.7.70); D-glycero-beta-D-manno-heptose-7-phosphate kinase (EC 2.7.1.167). Genes: hldE (SAMN05421771_2785, A0A1I6MJF3)
  D-glycero-beta-D-manno-heptose 1-phosphate + ATP + H(+) = ADP-D-glycero-beta-D-manno-heptose + diphosphate [RHEA:27465]
  D-glycero-beta-D-manno-heptose 7-phosphate + ATP = D-glycero-beta-D-manno-heptose 1,7-bisphosphate + ADP + H(+) [RHEA:27473]
Step 4 of 4: ADP-glyceromanno-heptose 6-epimerase (EC 5.1.3.20). Genes: hldD (SAMN05421771_2786, A0A1I6MJL3)
  ADP-D-glycero-beta-D-manno-heptose = ADP-L-glycero-beta-D-manno-heptose [RHEA:17577]

Pathway: ADP-L-glycero-beta-D-manno-heptose biosynthesis (nucleotide-sugar biosynthesis) in Granulicella pectinivorans.
